Organism: Qipengyuania oceanensis. Proteins placed by automatic annotation (unreviewed entries).

Sub-pathway: L-glutamate from L-proline
Step 2 of 2: L-glutamate gamma-semialdehyde dehydrogenase (EC 1.2.1.88); proline dehydrogenase (EC 1.5.5.2). Genes: putA (GRI48_06690, A0A844YGP1)
  L-glutamate 5-semialdehyde + NAD(+) + H2O = L-glutamate + NADH + 2 H(+) [RHEA:30235]
  L-proline + a quinone = (S)-1-pyrroline-5-carboxylate + a quinol + H(+) [RHEA:23784]

Pathway: L-proline degradation into L-glutamate (amino-acid degradation) in Qipengyuania oceanensis.
